Organism: Brassica oleracea
Source: MapMan bin assignment (PLAZA 5.0)

Genes assigned to this bin (3):
- BolC2t07460H
- BolC3t13889H
- BolC9t57875H

MapMan bin: Protein homeostasis > ubiquitin-proteasome system > 26S proteasome > 19S regulatory particle > ATPase components > regulatory component RPT3
Identifier: 19.2.5.2.1.3
Parent bin: Protein homeostasis > ubiquitin-proteasome system > 26S proteasome > 19S regulatory particle > ATPase components
